A KEGG organism pathway
Organism: Culicoides brevitarsis (Eukaryotes > Animals > Insects > Diptera)
Derived from the reference map by orthology, which does not show that the pathway is active here.

Interactions and regulation (reference wiring, genes placed by orthology)
Key: -> activation, -| inhibition, => induced expression, =| repressed expression, --- binding, -+- dissociation, ..> indirect effect, -/- lost interaction, ... state change.
134832289 [RAB5B] --- Pi3K59F

Genes
134828107: syntaxin-7-like [K08488]
Syx7 (134837958): syntaxin-7 [K08488]
134828344: actin, muscle [K05692]
134836152: actin-5C [K05692]
134836910: actin, indirect flight muscle-like [K05692]
134837695: actin, indirect flight muscle-like [K05692]
Syx18 (134837189): syntaxin-18 [K08492]
Sec22 (134836782): vesicle-trafficking protein SEC22b [K08517]
134832289: ras-related protein Rab5-like [K07888]
Pi3K59F (134831139): phosphatidylinositol 3-kinase catalytic subunit type 3 [K00914; EC 2.7.1.137]
Hrs (134827905): hepatocyte growth factor-regulated tyrosine kinase substrate [K12182]
134827204: V-type proton ATPase catalytic subunit [K02145; EC 7.1.2.2]
Vha55 (134836035): V-type proton ATPase subunit [K02147]
Vha44 (134832931): V-type proton ATPase subunit [K02148]

This pathway is Phagosome - Culicoides brevitarsis.
KEGG pathway cbri04145
Class: Cellular Processes > Transport and catabolism

Phagocytosis is the process of taking in relatively large particles by a cell, and is a central mechanism in the tissue remodeling, inflammation, and defense against infectious agents. A phagosome is formed when the specific receptors on the phagocyte surface recognize ligands on the particle surface. After formation, nascent phagosomes progressively acquire digestive characteristics. This maturation of phagosomes involves regulated interaction with the other membrane organelles, including recycling endosomes, late endosomes and lysosomes. The fusion of phagosomes and lysosomes releases toxic products that kill most bacteria and degrade them into fragments. However, some bacteria have strategies to escape the bactericidal mechanisms associated with phagocytosis and survive within host phagocytes.
